D-alanine biosynthesis in Peptacetobacter hiranonis DSM 13275

Class: Amino-acid biosynthesis. Proteins placed by automatic annotation (unreviewed entries).

Sub-pathway: D-alanine from L-alanine
Step 1 of 1: alanine racemase (EC 5.1.1.1). Genes: alr (CLOHIR_00760, B6FY09)
  L-alanine = D-alanine [RHEA:20249]
